Biotin biosynthesis in Jonquetella anthropi DSM 22815

Genome GCF_000237805.1 (Synergistota); 4 of 8 orthologous groups present.

- UbiE, Ubiquinone/menaquinone biosynthesis C-methylase UbiE/MenG (COG2226): JONANDRAFT_RS00995 (WP_008522104.1, 251 aa), JONANDRAFT_RS01260 (WP_008522473.1, 256 aa), JONANDRAFT_RS06265 (WP_008521718.1, 225 aa), JONANDRAFT_RS06495 (WP_008521766.1, 209 aa)
- BioF, 7-keto-8-aminopelargonate synthetase (COG0156; EC 2.3.1.47): JONANDRAFT_RS03720 (WP_008521064.1, 406 aa)
  6-carboxyhexanoyl-[ACP] + L-alanine + H(+) = (8S)-8-amino-7-oxononanoate + holo-[ACP] + CO2
- BioA, Adenosylmethionine-8-amino-7-oxononanoate aminotransferase (COG0161; EC 2.6.1.62): JONANDRAFT_RS01020 (WP_008522425.1, 445 aa)
  (8S)-8-amino-7-oxononanoate + S-adenosyl-L-methionine = S-adenosyl-4-methylsulfanyl-2-oxobutanoate + (7R,8S)-7,8-diammoniononanoate
- BirA2, Biotin-protein ligase (COG0340; EC 6.3.4.15): JONANDRAFT_RS07150 (WP_008523366.1, 323 aa)
  biotin + L-lysyl-[protein] + ATP = N(6)-biotinyl-L-lysyl-[protein] + AMP + diphosphate + H(+)
Not found in this genome: CypX (COG2124), BioW (COG1424), BioD (COG0132), BioB (COG0502)
